# External stimuli response > symbiont > symbiosis signalling pathway > NSP1-NSP2 nodulation initiation complex

Organism: Zea mays
Source: MapMan bin assignment (PLAZA 5.0)

External stimuli response > symbiont > symbiosis signalling pathway > NSP1-NSP2 nodulation initiation complex > component NSP1 (2):
- Zm00001eb019640
- Zm00001eb392980

External stimuli response > symbiont > symbiosis signalling pathway > NSP1-NSP2 nodulation initiation complex > component NSP2 (1):
- LOC103634103 (protein NODULATION SIGNALING PATHWAY 2)

Identifier: 26.10.1.6
Parent bin: External stimuli response > symbiont > symbiosis signalling pathway
Child terms with annotated genes: External stimuli response > symbiont > symbiosis signalling pathway > NSP1-NSP2 nodulation initiation complex > component NSP1 (2); External stimuli response > symbiont > symbiosis signalling pathway > NSP1-NSP2 nodulation initiation complex > component NSP2 (1)
